Organism: Brassica napus
Source: MapMan bin assignment (PLAZA 5.0)

Poly(A)-specific ribonuclease (1):
C06p10790

CCR4-NOT complex (50):
C05p00130, A03p10640, C08p33930, C03p13080, A07p24220, C03p69400, A02p06940, A07p24200, C03p12250, A03p08720, C09p54400, C06p20660, A10p00140, C09p58750, A10p18550, C04p33940, A10p21290, C08p54070, A07p19080, A03p08740, A03p11540, C02p09750, A07p21180, A04p02520, C02p12240,
C04p57760, A06p22090, C06p25520, C05p05850, A04p21640, A06p21320, C03p70080, C03p10170, C02p10740, C04p22770, A02p04790, C06p25500, A08p35440, A08p10770, C03p13060, A09p69240, C03p13350, C08p03390, A09p51110, A03p11330, C09p00060, A09p69250, C09p52650, BNapus_Darmor_BZH_scaffold_38p00790, A06p04940

MapMan bin: RNA processing > RNA surveillance > mRNA deadenylation-dependent decay > mRNA deadenylation
Identifier: 16.4.2.1
Parent bin: RNA processing > RNA surveillance > mRNA deadenylation-dependent decay
Child terms with annotated genes: RNA processing > RNA surveillance > mRNA deadenylation-dependent decay > mRNA deadenylation > poly(A)-specific ribonuclease (PARN) (1); RNA processing > RNA surveillance > mRNA deadenylation-dependent decay > mRNA deadenylation > CCR4-NOT complex (50)
